Organism: Tarenaya hassleriana
Source: MapMan bin assignment (PLAZA 5.0)

Iron chelator transporter (8):
THA.LOC104805664, THA.LOC104811089, THA.LOC104811898, THA.LOC104814945, THA.LOC104815242, THA.LOC104820329, THA.LOC104822147, THA.LOC104825632

Oligopeptide transporter (9):
THA.LOC104811901, THA.LOC104823689, THA.LOC104815474, THA.LOC104811677, THA.LOC104799747, THA.LOC104811679, THA.LOC104813053, THA.LOC104818110, THA.LOC104799955

MapMan bin: Solute transport > carrier-mediated transport > OPT family
Identifier: 24.2.10
Parent bin: Solute transport > carrier-mediated transport
Child terms with annotated genes: Solute transport > carrier-mediated transport > OPT family > iron chelator transporter (YSL) (8); Solute transport > carrier-mediated transport > OPT family > oligopeptide transporter (OPT) (9)
